Organism: Flavobacterium pectinovorum. Proteins placed by automatic annotation (unreviewed entries).

Sub-pathway: L-glutamate from L-proline
Step 2 of 2: L-glutamate gamma-semialdehyde dehydrogenase (EC 1.2.1.88). Genes: pruA (EAH81_21260, A0A502EEU8)
  L-glutamate 5-semialdehyde + NAD(+) + H2O = L-glutamate + NADH + 2 H(+) [RHEA:30235]

Pathway: L-proline degradation into L-glutamate (amino-acid degradation) in Flavobacterium pectinovorum.
